L-threonine biosynthesis in Herpetosiphon geysericola

Class: Amino-acid biosynthesis. Proteins placed by automatic annotation (unreviewed entries).

Sub-pathway: L-threonine from L-aspartate
Step 1 of 5: aspartate kinase (EC 2.7.2.4). Genes: SE18_12725 (A0A0P6YA28)
  L-aspartate + ATP = 4-phospho-L-aspartate + ADP [RHEA:23776]
Step 3 of 5: homoserine dehydrogenase (EC 1.1.1.3). Genes: SE18_19090 (A0A0P6XTT9)
  L-homoserine + NAD(+) = L-aspartate 4-semialdehyde + NADH + H(+) [RHEA:15757]
  L-homoserine + NADP(+) = L-aspartate 4-semialdehyde + NADPH + H(+) [RHEA:15761]
Step 5 of 5: threonine synthase (EC 4.2.3.1). Genes: SE18_12730 (A0A0P6YTH9)
  O-phospho-L-homoserine + H2O = L-threonine + phosphate [RHEA:10840]

Not placed at a step:
Other members. Genes: SE18_16065 (A0A0P6XYZ9)
